Cysteine and methionine metabolism in unclassified Clostridiales 5 (metagenomic species pangenome msp_0541)
Subsystem of Gut microbiome atlas model msp_0541, a genome-scale metabolic model of unclassified Clostridiales 5 (metagenomic species pangenome msp_0541). It holds 29 reactions.
The model file names no subsystems; reactions are grouped by the subsystem or pathway that their identifiers have in BiGG, VMH, KEGG or MetaCyc, so a group may be only a fragment of its pathway.

reaction | equation | compartment | EC | gene rule | PMID
S-Adenosyl-L-homocysteine hydrolase | Adenosine + Homocysteine → H2O + S-Adenosyl-homocysteine | cytosol | 3.3.1.1 | - | -
S-Adenosyl-L-homocysteine homocysteinylribohydrolase | H2O + S-Adenosyl-homocysteine ⇌ Adenine + S-Ribosylhomocysteine | cytosol | 3.2.2.9 | - | -
Methylthioadenosine methylthioribohydrolase | H2O + 5-Methylthioadenosine ⇌ Adenine + 5-Methylthio-D-ribose | cytosol | 3.2.2.16, 3.2.2.9 | - | -
5'-Methylthioadenosine:orthophosphate | Phosphate + H+ + 5-Methylthioadenosine ⇌ Adenine + methylthioribose-1-phosphate | cytosol | 2.4.2.28 | - | -
5-Methylthio-5-deoxy-D-ribose-1-phosphate ketol-isomerase | methylthioribose-1-phosphate ⇌ methylthioribulose-1-phosphate | cytosol | 5.3.1.23 | - | -
S-Methyl-5-thio-D-ribulose-1-phosphate hydro-lyase | methylthioribulose-1-phosphate → H2O + 2,3-diketo5-methylthio-1-phosphopentane | cytosol | 4.2.1.109 | - | -
2,3-diketo-5-methylthiopentyl-1-phosphate enolase | 2,3-diketo5-methylthio-1-phosphopentane ⇌ H+ + 2-Hydroxy-3-keto-5-methylthiopentenyl-1-phosphate | cytosol | 3.1.3.77 | - | -
2-hydroxy-3-keto-5-methylthiopentenyl-1-phosphate phophatase | H2O + 2-Hydroxy-3-keto-5-methylthiopentenyl-1-phosphate → Phosphate + H+ + 1,2-dihydroxy-3-keto-5-methylthiopentene | cytosol | 3.1.3.77 | - | -
1,2-dihydroxy-5-(methylthio)pent-1-en-3-one:oxygen oxidoreductase | O2 + 1,2-dihydroxy-3-keto-5-methylthiopentene → Formate + H+ + 4-methylthio 2-oxobutyrate | cytosol | 1.13.11.54 | - | -
2-keto-4-methylthiobutyrate transamination | L-Glutamate + 4-methylthio 2-oxobutyrate ⇌ 2-Oxoglutarate + L-Methionine | cytosol | 2.6.1.5, 2.6.1.57 | - | -
L-Cysteine:2-oxoglutarate aminotransferase | 2-Oxoglutarate + L-Cysteine ⇌ L-Glutamate + Mercaptopyruvate | cytosol | 2.6.1.3, 2.6.1.1 | - | -
L-Cysteate:2-oxoglutarate aminotransferase | 2-Oxoglutarate + L-Cysteate ⇌ L-Glutamate + 3-Sulfopyruvate | cytosol | 2.6.1.1 | - | -
3-Sulfino-L-alanine:2-oxoglutarate aminotransferase | L-Glutamate + 3-Sulfinopyruvate → 2-Oxoglutarate + 3-Sulfinoalanine | cytosol | 2.6.1.1 | - | -
(R)-2-hydroxyacid:NAD+ oxidoreductase | NADH + H+ + 3-Sulfopyruvate → NAD + (2R)-3-Sulfolactate | cytosol | 1.1.1.272 | - | -
ATP:L-methione S-adenosyltransferase | H2O + ATP + L-Methionine ⇌ Phosphate + PPi + S-Adenosyl-L-methionine | cytosol | 2.5.1.6 | - | -
S-Adenosyl-L-methionine carboxy-lyase | S-Adenosyl-L-methionine + H+ → CO2 + S-Adenosylmethioninamine | cytosol | 4.1.1.50 | - | -
S-Adenosylmethioninamine:putrescine 3-aminopropyltransferase | Putrescine + S-Adenosylmethioninamine → H+ + 5-Methylthioadenosine + Spermidine | cytosol | 2.5.1.16 | - | -
S-Adenosylmethioninamine:putrescine 3-aminopropyltransferase | Spermidine + S-Adenosylmethioninamine → H+ + 5-Methylthioadenosine + Spermine | cytosol | 2.5.1.16, 2.5.1.22 | - | -
S-Adenosyl-L-methionine:DNA (cytosine-5-)-methyltransferase | S-Adenosyl-L-methionine + DNA cytosine → S-Adenosyl-homocysteine + H+ + DNA 5-methylcytosine | cytosol | 2.1.1.37 | - | -
serine O-acetyltransferase | Acetyl-CoA + L-Serine → CoA + O-Acetyl-L-serine | cytosol | 2.3.1.30 | - | -
O3-Acetyl-L-serine acetate-lyase (adding hydrogen sulfide) | H2S + O-Acetyl-L-serine → Acetate + H+ + L-Cysteine | cytosol | 2.5.1.47, 2.5.1.65, 4.2.99.8 | - | -
L-Cysteine L-homocysteine-lyase (deaminating) | H2O + L-Cysteine → NH3 + Pyruvate + H2S | cytosol | 4.1.99.1, 4.4.1.1, 4.4.1.8 | - | -
L-Cystine Lysteine-lyase (deaminating) | H2O + L-Cystine ⇌ NH3 + Pyruvate + Thiocysteine | cytosol | 4.4.1.1, 4.4.1.8 | - | -
3-sulfolactate bisulfite-lyase | 3-Sulfolactate ⇌ Pyruvate + Sulfite | cytosol | 4.4.1.24 | - | -
L-Cysteine:oxygen oxidoreductase | O2 + L-Cysteine → H+ + 3-Sulfinoalanine | cytosol | 1.13.11.20 | - | -
5-Methyltetrahydrofolate:L-homocysteine S-methyltransferase | 5-Methyltetrahydrofolate + Homocysteine → L-Methionine + Tetrahydrofolate | cytosol | 2.1.1.13, 2.1.1.14 | - | -
Acetyl-CoA:L-homoserine O-acetyltransferase | Acetyl-CoA + L-Homoserine → CoA + O-Acetyl-L-homoserine | cytosol | 2.3.1.31 | - | -
Succinyl-CoA:L-homoserine O-succinyltransferase | Succinyl-CoA + L-Homoserine → CoA + O-Succinyl-L-homoserine | cytosol | 2.3.1.46 | - | -
L-cysteate bisulfite-lyase (deaminating) | H2O + L-Cysteate → NH3 + Pyruvate + Sulfite | cytosol | 4.4.1.25 | - | -